Na+-translocating Fd:NADH oxidoreductase in Acetohalobium arabaticum DSM 5501

Genome GCF_000144695.1 (Clostridia); 6 of 6 orthologous groups present.

- RnfA, Na+-translocating ferredoxin:NAD+ oxidoreductase RNF, RnfA subunit (COG4657; EC 7.2.1.2): acear_RS02910 (WP_013277526.1, 192 aa)
  2 reduced [2Fe-2S]-[ferredoxin] + Na(+)(in) + NAD(+) + H(+) = 2 oxidized [2Fe-2S]-[ferredoxin] + Na(+)(out) + NADH
- RnfB, Na+-translocating ferredoxin:NAD+ oxidoreductase RNF, RnfB subunit (COG2878; EC 7.2.1.2): acear_RS01490 (WP_013277265.1, 600 aa), acear_RS02915 (WP_013277527.1, 423 aa), acear_RS11690 (WP_013279224.1, 598 aa)
  2 reduced [2Fe-2S]-[ferredoxin] + Na(+)(in) + NAD(+) + H(+) = 2 oxidized [2Fe-2S]-[ferredoxin] + Na(+)(out) + NADH
- RnfC, Na+-translocating ferredoxin:NAD+ oxidoreductase  RNF, RnfC subunit (COG4656; EC 7.2.1.2): acear_RS01965 (WP_013277355.1, 472 aa), acear_RS02315 (WP_013277415.1, 221 aa), acear_RS02890 (WP_013277522.1, 442 aa)
  2 reduced [2Fe-2S]-[ferredoxin] + Na(+)(in) + NAD(+) + H(+) = 2 oxidized [2Fe-2S]-[ferredoxin] + Na(+)(out) + NADH
- RnfD, Na+-translocating ferredoxin:NAD+ oxidoreductase  RNF, RnfD subunit (COG4658; EC 7.2.1.2): acear_RS01970 (WP_013277356.1, 363 aa), acear_RS02895 (WP_013277523.1, 308 aa)
  2 reduced [2Fe-2S]-[ferredoxin] + Na(+)(in) + NAD(+) + H(+) = 2 oxidized [2Fe-2S]-[ferredoxin] + Na(+)(out) + NADH
- RnfE, Na+-translocating ferredoxin:NAD+ oxidoreductase  RNF, RnfE subunit (COG4660; EC 7.2.1.2): acear_RS02905 (WP_013277525.1, 196 aa)
  2 reduced [2Fe-2S]-[ferredoxin] + Na(+)(in) + NAD(+) + H(+) = 2 oxidized [2Fe-2S]-[ferredoxin] + Na(+)(out) + NADH
- RnfG, Na+-translocating ferredoxin:NAD+ oxidoreductase RNF, RnfG subunit (COG4659; EC 7.2.1.2): acear_RS02900 (WP_013277524.1, 182 aa)
  2 reduced [2Fe-2S]-[ferredoxin] + Na(+)(in) + NAD(+) + H(+) = 2 oxidized [2Fe-2S]-[ferredoxin] + Na(+)(out) + NADH
